N(7)-methylguanine-tRNA biosynthesis in Microbacterium bovistercoris

Class: tRNA modification. Proteins placed by automatic annotation (unreviewed entries).

Member: tRNA (guanine(46)-N(7))-methyltransferase (EC 2.1.1.33). Genes: trmB (DY023_05660, A0A371NWQ8)
  guanosine(46) in tRNA + S-adenosyl-L-methionine = N(7)-methylguanosine(46) in tRNA + S-adenosyl-L-homocysteine [RHEA:42708]
